Organism: Vreelandella salicampi. Proteins placed by automatic annotation (unreviewed entries).

Member: 3-hydroxyisobutyrate dehydrogenase (EC 1.1.1.31). Genes: mmsB (HZS81_11855, A0A7Z0RVC5)
  3-hydroxy-2-methylpropanoate + NAD(+) = 2-methyl-3-oxopropanoate + NADH + H(+) [RHEA:17681]

Pathway: L-valine degradation (amino-acid degradation) in Vreelandella salicampi.
